MapMan bin: Vesicle trafficking > Golgi-ER retrograde trafficking > Coat protein I (COPI) coatomer machinery
Species: Chlamydomonas reinhardtii
Database: MapMan bin assignment (PLAZA 5.0)
Identifier: 22.2.1
Parent bin: Vesicle trafficking > Golgi-ER retrograde trafficking
Child terms with annotated genes: Vesicle trafficking > Golgi-ER retrograde trafficking > Coat protein I (COPI) coatomer machinery > coat protein complex (7)

Vesicle trafficking > Golgi-ER retrograde trafficking > Coat protein I (COPI) coatomer machinery > coat protein complex (7):
- CHLRE_04g217921v5 (uncharacterized protein)
- CHLRE_13g565850v5 (uncharacterized protein)
- CHLRE_02g089100v5 (uncharacterized protein)
- CHLRE_08g371450v5 (uncharacterized protein)
- CHLRE_02g118500v5 (uncharacterized protein)
- CHLRE_13g592450v5 (uncharacterized protein)
- CHLRE_06g310750v5 (uncharacterized protein)
